Cholesterol biosynthesis in Glossina morsitans morsitans

Class: Steroid biosynthesis. Proteins placed by automatic annotation (unreviewed entries).

Member: diphosphomevalonate decarboxylase (EC 4.1.1.33). Genes: GMOY000407 (A0A1B0FA68)
  (R)-5-diphosphomevalonate + ATP = isopentenyl diphosphate + ADP + CO2 + phosphate [RHEA:23732]
